RNA degradation - Planctobacterium marinum
KEGG pathway pmaw03018
Organism: Planctobacterium marinum (Prokaryotes > Bacteria > other Gammaproteobacteria > Planctobacterium)
Projected from a reference pathway through KEGG orthologs, so not all of it need apply to this organism.
Only part of this genome's gene assignments is listed here.
Class: Genetic Information Processing > Folding, sorting and degradation

[Genes]
  pfkA (MACH26_22850): ATP-dependent 6-phosphofructokinase 1 [K00850; EC 2.7.1.11]
  ppk (MACH26_08340): polyphosphate kinase [K00937; EC 2.7.4.1]
  pnp (MACH26_28040): polyribonucleotide nucleotidyltransferase [K00962; EC 2.7.7.8]
  pcnB (MACH26_02230): poly(A) polymerase I [K00970; EC 2.7.7.19]
  eno (MACH26_24660): enolase [K01689; EC 4.2.1.11]
  rho (MACH26_01710): transcription termination factor Rho [K03628]
  MACH26_35710: ATP-dependent DNA helicase RecQ [K03654; EC 5.6.2.4]
  recQ (MACH26_40530): ATP-dependent DNA helicase RecQ [K03654; EC 5.6.2.4]
  hfq (MACH26_01820): host factor-I protein [K03666]
  rhlB (MACH26_40800): ATP-dependent RNA helicase RhlB [K03732; EC 5.6.2.7]
  dnaK (MACH26_15540): molecular chaperone DnaK [K04043]
  groL (MACH26_38170): 60 kDa chaperonin [K04077; EC 5.6.1.7]
  deaD (MACH26_07580): ATP-dependent RNA helicase DeaD [K05592; EC 5.6.2.7]
  MACH26_21770: hypothetical protein [K08300; EC 3.1.26.12]
  rppH (MACH26_10880): putative (di)nucleoside polyphosphate hydrolase [K08311; EC 3.6.1.-]
  rhlE (MACH26_18180): ATP-dependent RNA helicase RhlE [K11927; EC 5.6.2.7]
  rnr (MACH26_05850): ribonuclease R [K12573; EC 3.1.13.1]
  MACH26_40550: MBL fold hydrolase [K12574; EC 3.1.-.-]
  MACH26_21190: polyphosphate kinase 2 [K22468; EC 2.7.4.34]
